Organism: Oryzicola mucosus. Proteins placed by automatic annotation (unreviewed entries).

Sub-pathway: (S)-malate from isocitrate
Step 2 of 2: malate synthase (EC 2.3.3.9). Genes: glcB (ICI42_09610, A0A8J6U4R7)
  glyoxylate + acetyl-CoA + H2O = (S)-malate + CoA + H(+) [RHEA:18181]

Pathway: glyoxylate cycle (carbohydrate metabolism) in Oryzicola mucosus.
